FAD biosynthesis in Chlorobaculum thiosulfatiphilum

Class: Cofactor biosynthesis. Proteins placed by automatic annotation (unreviewed entries).

Sub-pathway: FAD from FMN
Step 1 of 1: FAD synthase (EC 2.7.7.2); riboflavin kinase (EC 2.7.1.26). Genes: FGF66_05830 (A0A5C4S791)
  FMN + ATP + H(+) = FAD + diphosphate [RHEA:17237]
  riboflavin + ATP = FMN + ADP + H(+) [RHEA:14357]
